Organism: Sphingobacterium nematocida. Proteins placed by automatic annotation (unreviewed entries).

Other members. Genes: efp (SAMN05660841_02741, A0A1T5ERH4)

Pathway: polypeptide chain elongation (protein biosynthesis) in Sphingobacterium nematocida.
